One subsystem of 53378.3 (emmamglass/ProbioticsAndWomensHealth), a genome-scale metabolic model of Mycobacterium paraffinicum: 5 reactions and 12 genes.
The model file names no subsystems; reactions are grouped by the subsystem or pathway that their identifiers have in BiGG, VMH, KEGG or MetaCyc, so a group may be only a fragment of its pathway.
Gene identifiers with a prefix, such as mkn:MKAN_11480, appear to be sequence matches in KEGG and can belong to other species.

1. Acrylamidase, EC 3.5.1.4
   Acrylamide + H2O -> Acrylate + NH3  (cytosol)
   Genes: mkn:MKAN_11480 or mpa:MAP_2143 or mchi:AN480_07575 or lagg:B0E33_10030 or mpa:MAP_2954c

2. rxn03799, EC 2.8.3.12
   Acetyl-CoA + Acrylate <-> Acetate + Acrylyl-CoA  (cytosol)
   Genes: sini:GT972_08450 or myo:OEM_05250

3. NIT2 (NITRILASE 2), EC 3.5.5.1
   NH3 + PACT -> Benzyl cyanide + 2 H2O + H+  (cytosol)
   Genes: mter:4434518_00326

4. rxn03704, EC 1.13.11.2
   3-Vinylcatechol + O2 -> 2-Hydroxy-6-oxoocta-2,4,7-trienoate + H+  (cytosol)
   Genes: fam:OYT1_ch0909 or reu:Reut_B5807

5. 2-Hydroxy-6-oxoocta-2,4,7-trienoate formylhydrolase, EC 3.7.1.9
   2-Hydroxy-6-oxoocta-2,4,7-trienoate + H2O -> H+ + Acrylate + Oxopent-4-enoate  (cytosol)
   Genes: mid:MIP_01280 or fla:SY85_23985

Genes: mkn:MKAN_11480, mpa:MAP_2143, mchi:AN480_07575, lagg:B0E33_10030, mpa:MAP_2954c, mter:4434518_00326, fam:OYT1_ch0909, reu:Reut_B5807, mid:MIP_01280, fla:SY85_23985, sini:GT972_08450, myo:OEM_05250

Subsystem: Styrene degradation